Photosynthesis > photophosphorylation > chlororespiration > NADH dehydrogenase-like (NDH) complex > assembly and maintenance > Cpn60 chaperonin heterodimer > subunit beta
Oryza sativa Kitaake, MapMan bin assignment (PLAZA 5.0)

Identifier: 1.1.8.1.6.2.2
Parent bin: Photosynthesis > photophosphorylation > chlororespiration > NADH dehydrogenase-like (NDH) complex > assembly and maintenance > Cpn60 chaperonin heterodimer

Genes assigned to this bin (3):
- OsKitaake02g002700
- OsKitaake04g142900
- OsKitaake06g008100
